A KEGG organism pathway
Organism: Komagataella phaffii (Eukaryotes > Fungi > Ascomycetes > Pichiomycetes)
Derived from the reference map by orthology, which does not show that the pathway is active here.

Reactions:
5-Oxopentanoate <=> Glutarate. 5-Oxopentanoate + NAD+ + H2O <=> Glutarate + NADH + H+ (R02401, EC 1.2.1.20). Catalysed by succinate-semialdehyde dehydrogenase / glutarate-semialdehyde dehydrogenase: PAS_chr1-3_0024.
Acetoacetyl-CoA => Acetyl-CoA. 2 Acetyl-CoA <=> CoA + Acetoacetyl-CoA (R00238, EC 2.3.1.9). Catalysed by acetyl-CoA C-acetyltransferase: PAS_chr1-4_0304.
[Dihydrolipoyllysine-residue succinyltransferase] S-glutaryldihydrolipoyllysine => Glutaryl-CoA. Glutaryl-CoA + Enzyme N6-(dihydrolipoyl)lysine <=> CoA + [Dihydrolipoyllysine-residue succinyltransferase] S-glutaryldihydrolipoyllysine (R02571, EC 2.3.1.61). Catalysed by 2-oxoglutarate dehydrogenase E2 component (dihydrolipoamide succinyltransferase): PAS_chr1-3_0094.
Enzyme N6-(dihydrolipoyl)lysine => Enzyme N6-(lipoyl)lysine. Enzyme N6-(dihydrolipoyl)lysine + NAD+ <=> Enzyme N6-(lipoyl)lysine + NADH + H+ (R07618, EC 1.8.1.4). Catalysed by dihydrolipoyl dehydrogenase: PAS_chr2-2_0048.
L-Lysine => N6-(L-1,3-Dicarboxypropyl)-L-lysine. N6-(L-1,3-Dicarboxypropyl)-L-lysine + NAD+ + H2O <=> L-Lysine + 2-Oxoglutarate + NADH + H+ (R00715, EC 1.5.1.7). Catalysed by saccharopine dehydrogenase (NAD+, L-lysine forming): PAS_chr1-1_0447.
N6-(L-1,3-Dicarboxypropyl)-L-lysine <=> L-2-Aminoadipate 6-semialdehyde. N6-(L-1,3-Dicarboxypropyl)-L-lysine + NADP+ + H2O <=> L-Glutamate + L-2-Aminoadipate 6-semialdehyde + NADPH + H+ (R02315, EC 1.5.1.10). Catalysed by saccharopine dehydrogenase (NADP+, L-glutamate forming): PAS_chr3_0528.
Protein lysine => Protein N6-methyl-L-lysine. Protein lysine + S-Adenosyl-L-methionine <=> Protein N6-methyl-L-lysine + S-Adenosyl-L-homocysteine (R03875, EC 2.1.1.354, 2.1.1.359, 2.1.1.360, 2.1.1.59). Catalysed by [histone H3]-lysine4 N-trimethyltransferase ASH1L: PAS_chr1-1_0102; [histone H3]-lysine4 N-trimethyltransferase SETD1: PAS_chr2-2_0494; [histone H3]-lysine79 N-trimethyltransferase: PAS_chr3_1133; [cytochrome c]-lysine N-methyltransferase: PAS_chr1-1_0152; [histone H3]-lysine36 N-trimethyltransferase: PAS_chr1-4_0287.
Protein N6-methyl-L-lysine => Protein N6,N6-dimethyl-L-lysine. S-Adenosyl-L-methionine + Protein N6-methyl-L-lysine <=> S-Adenosyl-L-homocysteine + Protein N6,N6-dimethyl-L-lysine (R04866, EC 2.1.1.354, 2.1.1.359, 2.1.1.360, 2.1.1.59). Catalysed by [histone H3]-lysine4 N-trimethyltransferase ASH1L: PAS_chr1-1_0102; [histone H3]-lysine4 N-trimethyltransferase SETD1: PAS_chr2-2_0494; [histone H3]-lysine79 N-trimethyltransferase: PAS_chr3_1133; [cytochrome c]-lysine N-methyltransferase: PAS_chr1-1_0152; [histone H3]-lysine36 N-trimethyltransferase: PAS_chr1-4_0287.
Protein N6,N6-dimethyl-L-lysine => Protein N6,N6,N6-trimethyl-L-lysine. S-Adenosyl-L-methionine + Protein N6,N6-dimethyl-L-lysine <=> S-Adenosyl-L-homocysteine + Protein N6,N6,N6-trimethyl-L-lysine (R04867, EC 2.1.1.354, 2.1.1.359, 2.1.1.360, 2.1.1.59). Catalysed by [histone H3]-lysine4 N-trimethyltransferase ASH1L: PAS_chr1-1_0102; [histone H3]-lysine4 N-trimethyltransferase SETD1: PAS_chr2-2_0494; [histone H3]-lysine79 N-trimethyltransferase: PAS_chr3_1133; [cytochrome c]-lysine N-methyltransferase: PAS_chr1-1_0152; [histone H3]-lysine36 N-trimethyltransferase: PAS_chr1-4_0287.
N6,N6,N6-Trimethyl-L-lysine => (3S)-3-Hydroxy-N6,N6,N6-trimethyl-L-lysine. N6,N6,N6-Trimethyl-L-lysine + 2-Oxoglutarate + Oxygen <=> (3S)-3-Hydroxy-N6,N6,N6-trimethyl-L-lysine + Succinate + CO2 (R03451, EC 1.14.11.8). Catalysed by trimethyllysine dioxygenase: PAS_chr1-1_0129.
4-Trimethylammoniobutanal => 4-Trimethylammoniobutanoate. 4-Trimethylammoniobutanal + NAD+ + H2O <=> 4-Trimethylammoniobutanoate + NADH + H+ (R03283, EC 1.2.1.3). Catalysed by aldehyde dehydrogenase (NAD+): PAS_chr1-4_0064, PAS_chr2-1_0453, PAS_chr2-1_0853, PAS_chr3_0987, PAS_chr4_0043, PAS_chr4_0254.

The pathway described above: Lysine degradation - Komagataella phaffii
KEGG pathway ppa00310
Class: Metabolism > Amino acid metabolism
